One subsystem of Klebsiella_quasipneumoniae_IF2SW_P1 (RamanLab/Metabolic-Modelling-of-the-ISS-Microbiome), a genome-scale metabolic model of Klebsiella quasipneumoniae: 8 reactions.
The model file names no subsystems; reactions are grouped by the subsystem or pathway that their identifiers have in BiGG, VMH, KEGG or MetaCyc, so a group may be only a fragment of its pathway.

reaction | equation | compartment | EC | gene rule | PMID
L-tryptophan transport in via proton symport | L-Tryptophan [extracellular space] + H+ [extracellular space] => L-Tryptophan [cytosol] + H+ [cytosol] | several | 2.A.3.1.- | - | -
L-lysine reversible transport via proton symport | H+ [extracellular space] + L-Lysine [extracellular space] => L-Lysine [cytosol] + H+ [cytosol] | several | - | - | -
CoA transporter | CoA [extracellular space] => CoA [cytosol] | several | - | - | -
THRt2 | H+ [extracellular space] + L-Threonine [extracellular space] => L-Threonine [cytosol] + H+ [cytosol] | several | - | - | -
L-asparagine transport in via proton symport | L-Asparagine [extracellular space] + H+ [extracellular space] => L-Asparagine [cytosol] + H+ [cytosol] | several | - | - | -
SERt2 | L-Serine [extracellular space] + H+ [extracellular space] => H+ [cytosol] + L-Serine [cytosol] | several | 2.A.42.-.- | - | -
L-valine transport in via proton symport | L-Valine [extracellular space] + H+ [extracellular space] => H+ [cytosol] + L-Valine [cytosol] | several | - | - | -
HISt2 | L-Histidine [extracellular space] + H+ [extracellular space] => L-Histidine [cytosol] + H+ [cytosol] | several | - | - | -

Subsystem: Transport, Mitochondrial